Organism: Eragrostis curvula
Source: MapMan bin assignment (PLAZA 5.0)

Genes assigned to this bin (24):
EJB05_02735 EJB05_09130 EJB05_09685 EJB05_09691 EJB05_25402 EJB05_25408 EJB05_25411 EJB05_25420 EJB05_30332 EJB05_34422 EJB05_34426 EJB05_34427 EJB05_34428 EJB05_34431 EJB05_34604 EJB05_34605 EJB05_34925 EJB05_45008 EJB05_46698 EJB05_53173 EJB05_53174 EJB05_53178 EJB05_53179 EJB05_55765

MapMan bin: Protein homeostasis > proteolysis > protease inhibitor activities > PR6 protease inhibitor
Identifier: 19.4.6.4
Parent bin: Protein homeostasis > proteolysis > protease inhibitor activities
